Target: Mepe
Organism: Mus musculus (translated from human by orthology)
Evidence: text mining, prediction, high-throughput screens or automatic expansion of pathway diagrams; not curated as such by hand
Identifier: Q8K4L6
Protein name: Matrix extracellular phosphoglycoprotein

Text-mined or predicted regulation:
1. Tal1 (T-cell acute lymphocytic leukemia protein 1 homolog) induces transcription of Mepe [ExTRI; PMID 21312267]
2. Transcription factors without a cited paper, each regulates transcription of Mepe: Cebpa, Ctcf, Foxa1, Gata2, Hnf4a, Stat1 [PAZAR, DoRothEA confidence D]